L-cysteine biosynthesis in Mucor circinelloides 1006PhL

Class: Amino-acid biosynthesis. Proteins placed by automatic annotation (unreviewed entries).

Sub-pathway: L-cysteine from L-homocysteine and L-serine
Step 1 of 2: cystathionine beta-synthase (EC 4.2.1.22). Genes: HMPREF1544_04223 (S2JKE7)
  L-homocysteine + L-serine = L,L-cystathionine + H2O [RHEA:10112]
